Glycolysis / Gluconeogenesis in Rhodococcus pyridinivorans SB3094
Subsystem of EMBL GEMs Rhodococcus pyridinivorans SB3094, a genome-scale metabolic model of Rhodococcus pyridinivorans SB3094. It holds 24 reactions and 38 genes.
The model file names no subsystems; reactions are grouped by the subsystem or pathway that their identifiers have in BiGG, VMH, KEGG or MetaCyc, so a group may be only a fragment of its pathway.

reaction | equation | compartment | EC | gene rule | PMID
Alcohol dehydrogenase (ethanol, NADP) | Ethanol + Nicotinamide adenine dinucleotide phosphate <-> Acetaldehyde + H+ + Nicotinamide adenine dinucleotide phosphate - reduced | cytosol | 1.1.1.1, 1.1.1.184, 1.1.1.2 | Y013_RS00560 [WP_024100568_1] or Y013_RS09475 [WP_024101768_1] or Y013_RS14845 [WP_024101986_1] | -
Enolase | D-Glycerate 2-phosphate <-> H2O + Phosphoenolpyruvate | cytosol | 4.2.1.11 | eno [WP_024103250_1] | -
Pyruvate kinase | ADP + H+ + Phosphoenolpyruvate -> ATP + Pyruvate | cytosol | 2.7.1.40 | pyk [WP_006554056_1] | -
L-lactate dehydrogenase | L-Lactate + Nicotinamide adenine dinucleotide <-> H+ + Nicotinamide adenine dinucleotide - reduced + Pyruvate | cytosol | 1.1.1.27 | mftD [WP_006553543_1] or Y013_RS01940 [WP_041803314_1] | -
Pyruvate dehydrogenase | Coenzyme A + Nicotinamide adenine dinucleotide + Pyruvate -> Acetyl-CoA + CO2 + Nicotinamide adenine dinucleotide - reduced | cytosol | 2.3.1.12 | lpdA [WP_006553599_1] and sucB [WP_024101308_1] and aceE [WP_033097778_1] | -
Pyruvate-ferredoxin oxidoreductase | Coenzyme A + Pyruvate + 2 Oxidized ferredoxin -> Acetyl-CoA + CO2 + H+ + 2 Reduced ferredoxin | cytosol | 1.2.7.1, 1.2.7.11 | - | -
Phosphoenolpyruvate synthase | ATP + H2O + Pyruvate -> AMP + 2 H+ + Phosphoenolpyruvate + Phosphate | cytosol | 2.7.9.2 | ppsA [WP_024101186_1] or Y013_RS23275 [WP_024103627_1] | -
Glycine-cleavage complex | Nicotinamide adenine dinucleotide + Dihydrolipolprotein -> H+ + Nicotinamide adenine dinucleotide - reduced + Lipoylprotein | cytosol | 1.8.1.4 | WP_041803545.1 or (Y013_RS04030 [WP_024101050_1] and Y013_RS07695 [WP_024101543_1]) | -
PEPCK re | GTP + Oxaloacetate -> CO2 + GDP + Phosphoenolpyruvate | cytosol | 4.1.1.32 | Y013_RS11280 [WP_024102057_1] | -
Phosphoglycerate mutase | D-Glycerate 2-phosphate <-> 3-Phospho-D-glycerate | cytosol | 5.4.2.12 | Y013_RS09055 [WP_006552331_1] or Y013_RS16390 [WP_019290415_1] or Y013_RS09185 [WP_019291191_1] or Y013_RS01645 [WP_024100696_1] or WP_051424949.1 | -
Phosphoglycerate kinase | 3-Phospho-D-glycerate + ATP <-> 3-Phospho-D-glyceroyl phosphate + ADP | cytosol | 2.7.2.3 | Y013_RS02510 [WP_006551477_1] | -
Glyceraldehyde-3-phosphate dehydrogenase | Glyceraldehyde 3-phosphate + Nicotinamide adenine dinucleotide + Phosphate <-> 3-Phospho-D-glyceroyl phosphate + H+ + Nicotinamide adenine dinucleotide - reduced | cytosol | 1.2.1.59 | gap [WP_024100801_1] or Y013_RS03535 [WP_024100973_1] | -
Fructose-bisphosphate aldolase | D-Fructose 1,6-bisphosphate <-> Dihydroxyacetone phosphate + Glyceraldehyde 3-phosphate | cytosol | 4.1.2.13 | fbaA [WP_024101888_1] | -
Triose-phosphate isomerase | Dihydroxyacetone phosphate <-> Glyceraldehyde 3-phosphate | cytosol | 5.3.1.1 | tpiA [WP_024100802_1] | -
Fructose-bisphosphatase | D-Fructose 1,6-bisphosphate + H2O -> D-Fructose 6-phosphate + Phosphate | cytosol | 3.1.3.11 | glpX [WP_006553904_1] or hisN [WP_024101461_1] | -
Phosphofructokinase | ATP + D-Fructose 6-phosphate -> ADP + D-Fructose 1,6-bisphosphate + H+ | cytosol | 2.7.1.11 | Y013_RS02445 [WP_006551464_1] and Y013_RS06560 [WP_024101390_1] | -
Glucose-6-phosphate isomerase | D-Glucose 6-phosphate <-> D-Fructose 6-phosphate | cytosol | 5.3.1.9 | pgi [WP_024102120_1] | -
Glucose-6-phosphate phosphatase | D-Glucose 6-phosphate + H2O -> D-Glucose + Phosphate | cytosol | 3.1.3.9 | WP_024102669.1 | -
Hexokinase (D-glucose:ATP) | ATP + D-Glucose -> ADP + D-Glucose 6-phosphate + H+ | cytosol | 2.7.1.2 | Y013_RS11225 [WP_006552682_1] or Y013_RS05705 [WP_024101286_1] | -
1,4-alpha-glucan branching enzyme (glycogen -> bglycogen) | Glycogen -> Branching glycogen | cytosol | 2.4.1.18 | glgB [WP_006554733_1] | -
Glycogen debranching enzyme (bglycogen -> glycogen) | Branching glycogen -> Glycogen | cytosol | 2.4.1.18 | glgX [WP_024101410_1] | -
Glycogen phosphorylase | Glycogen + Phosphate -> D-Glucose 1-phosphate | cytosol | - | glgB [WP_006554733_1] or glgP [WP_024100507_1] | -
Glucose-1-phosphate adenylyltransferase | ATP + D-Glucose 1-phosphate + H+ -> ADPglucose + Diphosphate | cytosol | 2.7.7.27 | glgC [WP_006554287_1] | -
Glycogen synthase (ADPGlc) | ADPglucose -> ADP + Glycogen + H+ | cytosol | 2.4.1.21 | - | -